Organism: Lachnellula occidentalis. Proteins placed by automatic annotation (unreviewed entries).

Sub-pathway: 4-aminobenzoate from chorismate
Step 1 of 2: aminodeoxychorismate synthase (EC 2.6.1.85). Genes: ABZ1 (LOCC1_G008109, A0A8H8U665)
  chorismate + L-glutamine = 4-amino-4-deoxychorismate + L-glutamate [RHEA:11672]

Sub-pathway: 7,8-dihydrofolate from 2-amino-4-hydroxy-6-hydroxymethyl-7,8-dihydropteridine diphosphate and 4-aminobenzoate
Step 1 of 2: dihydropteroate synthase (EC 2.5.1.15); 2-amino-4-hydroxy-6-hydroxymethyldihydropteridine diphosphokinase (EC 2.7.6.3); dihydroneopterin aldolase (EC 4.1.2.25). Genes: fol1_1 (LOCC1_G003893, A0A8H8UHC2)
  (7,8-dihydropterin-6-yl)methyl diphosphate + 4-aminobenzoate = 7,8-dihydropteroate + diphosphate [RHEA:19949]
  6-hydroxymethyl-7,8-dihydropterin + ATP = (7,8-dihydropterin-6-yl)methyl diphosphate + AMP + H(+) [RHEA:11412]
  7,8-dihydroneopterin = 6-hydroxymethyl-7,8-dihydropterin + glycolaldehyde [RHEA:10540]

Not placed at a step:
Other members. Genes: DYR (LOCC1_G002874, A0A8H8S2X7)

Pathway: tetrahydrofolate biosynthesis (cofactor biosynthesis) in Lachnellula occidentalis.
